A KEGG organism pathway
Organism: Tabrizicola piscis (Prokaryotes > Bacteria > Alphaproteobacteria > Tabrizicola)
Derived from the reference map by orthology, which does not show that the pathway is active here.

Reaction sequence 1
1) 3-Phospho-D-glycerate => 3-Phosphonooxypyruvate. 3-Phospho-D-glycerate + NAD+ <=> 3-Phosphonooxypyruvate + NADH + H+ (R01513, EC 1.1.1.95). Catalysed by D-3-phosphoglycerate dehydrogenase / 2-oxoglutarate reductase: EI545_02975, EI545_04540.
2) 3-Phosphonooxypyruvate => O-Phospho-L-serine. O-Phospho-L-serine + 2-Oxoglutarate <=> 3-Phosphonooxypyruvate + L-Glutamate (R04173, EC 2.6.1.52). Catalysed by phosphoserine aminotransferase: EI545_02980.
3) O-Phospho-L-serine => L-Serine. O-Phospho-L-serine + H2O <=> L-Serine + Orthophosphate (R00582, EC 3.1.3.3). Catalysed by phosphoserine phosphatase: serB (EI545_02985).

Reaction sequence 2 (genes listed for only part of it)
1) Glycine => L-Serine. 5,10-Methylenetetrahydrofolate + Glycine + H2O <=> Tetrahydrofolate + L-Serine (R00945, EC 2.1.2.1). Catalysed by glycine hydroxymethyltransferase: EI545_06910, EI545_07175.
2) L-Serine => Hydroxypyruvate. L-Serine + Glyoxylate <=> Hydroxypyruvate + Glycine (R00588, EC 2.6.1.45). Catalysed by alanine-glyoxylate transaminase / serine-glyoxylate transaminase / serine-pyruvate transaminase: EI545_00075, EI545_14940, EI545_19035.
3) Hydroxypyruvate => D-Glycerate. Reaction R01388. No gene is listed for this step.
4) D-Glycerate => 2-Phospho-D-glycerate. D-Glycerate + ATP <=> 2-Phospho-D-glycerate + ADP (R08572, EC 2.7.1.165). Catalysed by glycerate 2-kinase: EI545_17545.
5) 2-Phospho-D-glycerate <=> Phosphoenolpyruvate. 2-Phospho-D-glycerate <=> Phosphoenolpyruvate + H2O (R00658, EC 4.2.1.11). Catalysed by enolase 1/2/3: EI545_19655.
6) Phosphoenolpyruvate => Oxaloacetate. Reaction R00345. No gene is listed for this step.
7) Oxaloacetate => (S)-Malate. (S)-Malate + NAD+ <=> Oxaloacetate + NADH + H+ (R00342, EC 1.1.1.37). Catalysed by malate dehydrogenase: mdh (EI545_06990).
8) (S)-Malate => L-Malyl-CoA. ATP + (S)-Malate + CoA <=> ADP + Orthophosphate + L-Malyl-CoA (R01256, EC 6.2.1.9). Catalysed by malate-CoA ligase subunit alpha: sucD (EI545_00090); malate-CoA ligase subunit beta: EI545_00085.
9) L-Malyl-CoA => Glyoxylate. L-Malyl-CoA <=> Acetyl-CoA + Glyoxylate (R00473, EC 4.1.3.24). Catalysed by malyl-CoA/(S)-citramalyl-CoA lyase: EI545_00080, EI545_09215.
10) Glyoxylate => Glycine. Reaction R00588 (EI545_00075, EI545_14940, EI545_19035), as in step 2 of reaction sequence 2.

Further reactions
  Acetate <=> Acetyl phosphate. ATP + Acetate <=> ADP + Acetyl phosphate (R00315, EC 2.7.2.1). Catalysed by acetate kinase: EI545_18690.
  Acetate <=> Acetyl-CoA. ATP + Acetate + CoA <=> AMP + Diphosphate + Acetyl-CoA (R00235, EC 6.2.1.1). Catalysed by acetyl-CoA synthetase: acs (EI545_07555).
  (2R)-3-Sulfolactate => 3-Sulfopyruvate. (2R)-3-Sulfolactate + NAD+ <=> 3-Sulfopyruvate + NADH + H+ (R07136, EC 1.1.1.37). Catalysed by malate dehydrogenase: mdh.
  Trimethylamine => 2-(Methylthio)ethanesulfonate. Trimethylamine + Coenzyme M <=> 2-(Methylthio)ethanesulfonate + Dimethylamine (R09124, EC 2.1.1.250). Catalysed by trimethylamine---corrinoid protein Co-methyltransferase: EI545_00500, EI545_01485, EI545_01850, EI545_16240.
  Glycerone phosphate <=> D-Fructose 1,6-bisphosphate. D-Fructose 1,6-bisphosphate <=> Glycerone phosphate + D-Glyceraldehyde 3-phosphate (R01068, EC 4.1.2.13). Catalysed by fructose-bisphosphate aldolase, class I: EI545_19600.
  D-Fructose 1,6-bisphosphate => D-Fructose 6-phosphate. D-Fructose 1,6-bisphosphate + H2O <=> D-Fructose 6-phosphate + Orthophosphate (R00762, EC 3.1.3.11). Catalysed by fructose-1,6-bisphosphatase II / sedoheptulose-1,7-bisphosphatase: glpX (EI545_05685).
  D-arabino-Hex-3-ulose 6-phosphate <=> D-Fructose 6-phosphate (R05339, EC 5.3.1.27). Catalysed by 6-phospho-3-hexuloisomerase: EI545_16820.
  D-Fructose 6-phosphate => D-Fructose 1,6-bisphosphate. ATP + D-Fructose 6-phosphate <=> ADP + D-Fructose 1,6-bisphosphate (R00756, EC 2.7.1.11). Catalysed by 6-phosphofructokinase 2: EI545_07315.
  L-Serine => 5,10-Methylenetetrahydromethanopterin. L-Serine + 5,6,7,8-Tetrahydromethanopterin <=> 5,10-Methylenetetrahydromethanopterin + Glycine + H2O (R09099, EC 2.1.2.1). Catalysed by glycine hydroxymethyltransferase: EI545_06910, EI545_07175.
  2-Phospho-D-glycerate <=> 3-Phospho-D-glycerate (R01518, EC 5.4.2.12). Catalysed by 2,3-bisphosphoglycerate-independent phosphoglycerate mutase: EI545_13430.
  Formate => CO2. Formate + NAD+ <=> H+ + CO2 + NADH (R00519, EC 1.17.1.9). Catalysed by formate dehydrogenase major subunit: EI545_09450; formate dehydrogenase iron-sulfur subunit: EI545_09455; formate dehydrogenase subunit delta: EI545_09440; formate dehydrogenase subunit gamma: EI545_09460.
  Coenzyme F420 => Reduced coenzyme F420. Coenzyme F420 + Hydrogen <=> Reduced coenzyme F420 (R03025, EC 1.12.98.1). Catalysed by coenzyme F420 hydrogenase subunit beta: EI545_14340.
  S-(Hydroxymethyl)glutathione => S-Formylglutathione. S-(Hydroxymethyl)glutathione + NAD+ <=> S-Formylglutathione + NADH + H+ (R06983, EC 1.1.1.284). Catalysed by S-(hydroxymethyl)glutathione dehydrogenase / alcohol dehydrogenase: EI545_02850.
  S-Formylglutathione => Formate. S-Formylglutathione + H2O <=> Formate + Glutathione (R00527, EC 3.1.2.12). Catalysed by S-formylglutathione hydrolase: fghA (EI545_08845).
  Methylamine => N-Methyl-L-glutamate. Methylamine + L-Glutamate <=> Ammonia + N-Methyl-L-glutamate (R01586, EC 2.1.1.21). Catalysed by methylamine---glutamate N-methyltransferase subunit A: EI545_08530; methylamine---glutamate N-methyltransferase subunit B: EI545_08525; methylamine---glutamate N-methyltransferase subunit C: EI545_08520.
  N-Methyl-L-glutamate => Formaldehyde. N-Methyl-L-glutamate + Acceptor + H2O <=> L-Glutamate + Formaldehyde + Reduced acceptor (R00609, EC 1.5.99.5). Catalysed by methylglutamate dehydrogenase subunit A: EI545_05650, EI545_08555; methylglutamate dehydrogenase subunit B: EI545_05645, EI545_08550; methylglutamate dehydrogenase subunit C: EI545_05640, EI545_08545; methylglutamate dehydrogenase subunit D: EI545_05635, EI545_08540.
  Dimethylamine => Methylamine. Dimethylamine + H2O + Electron-transferring flavoprotein <=> Methylamine + Formaldehyde + Reduced electron-transferring flavoprotein (R01588, EC 1.5.8.1). Catalysed by dimethylamine/trimethylamine dehydrogenase: EI545_11145, EI545_19315.
  Trimethylamine => Dimethylamine. Trimethylamine + H2O + Electron-transferring flavoprotein <=> Dimethylamine + Formaldehyde + Reduced electron-transferring flavoprotein (R02511, EC 1.5.8.2). Catalysed by dimethylamine/trimethylamine dehydrogenase: EI545_11145, EI545_19315.
  Trimethylamine => Trimethylamine N-oxide. Trimethylamine + NADPH + H+ + Oxygen <=> Trimethylamine N-oxide + NADP+ + H2O (R05623, EC 1.14.13.148). Catalysed by trimethylamine monooxygenase: EI545_08500.

Name of this pathway: Methane metabolism - Tabrizicola piscis
KEGG pathway taw00680
Class: Metabolism > Energy metabolism

Modules complete in this genome
  Serine biosynthesis, glycerate-3P => serine (M00020)
